Acetyl-CoA biosynthesis in Allorhizobium borbori

Class: Metabolic intermediate biosynthesis. Proteins placed by automatic annotation (unreviewed entries).

Sub-pathway: acetyl-CoA from acetate
Step 1 of 2: acetate kinase (EC 2.7.2.1). Genes: ackA (GGQ66_002783, A0A7W6K4Z3), ackA (GGQ66_004572, A0A7W6P4K9)
  acetate + ATP = acetyl phosphate + ADP [RHEA:11352]
